Organism: Castanea mollissima
Source: PlantRegMap

Genes with the motif in their promoter (1369):
g40385, maker-scaffold02071-snap-gene-0.36, g64134, g78697, g8575, g74763, maker-scaffold17055-snap-gene-0.5, augustus_masked-scaffold21433-abinit-gene-0.2, g37889, augustus_masked-scaffold02192-abinit-gene-0.2, g47649, g6394, g34494, maker-scaffold01583-snap-gene-0.20, maker-scaffold17674-snap-gene-0.6, g80280, g20150, g40844, g64275, g36607, augustus_masked-scaffold38269-abinit-gene-0.2, maker-scaffold00206-snap-gene-0.52, maker-scaffold01980-augustus-gene-0.32, maker-scaffold00199-snap-gene-1.22, maker-scaffold02492-snap-gene-0.28,
g51358, maker-scaffold01264-augustus-gene-0.50, augustus_masked-scaffold26046-abinit-gene-0.0, maker-scaffold00285-snap-gene-0.40, maker-scaffold05126-augustus-gene-0.11, g49512, g64425, g22674, maker-scaffold00441-augustus-gene-1.20, g47091, g10492, g22779, g75628, g37794, g47722, g68472, maker-scaffold00875-snap-gene-0.48, g55201, maker-scaffold03877-snap-gene-0.22, g2970, g32643, augustus_masked-scaffold00412-abinit-gene-1.2, g65318, g47955, g60354,
snap_masked-scaffold36333-abinit-gene-0.2, g29130, g44523, g61676, maker-scaffold12283-augustus-gene-0.4, g32709, g16089, maker-scaffold01058-snap-gene-1.15, maker-scaffold00028-augustus-gene-2.19, g40277, maker-scaffold13915-snap-gene-0.4, g75741, g14152, g16611, g53995, maker-scaffold00071-augustus-gene-1.29, g22906, g65202, snap_masked-scaffold24780-abinit-gene-0.1, g41087, snap_masked-scaffold01667-abinit-gene-0.27, g63269, maker-scaffold03576-snap-gene-0.15, augustus_masked-scaffold06051-abinit-gene-0.0, g12585,
g36829, g45983, g28099, g31390, g59407, augustus_masked-scaffold17878-abinit-gene-0.0, g39518, g68938, augustus_masked-scaffold32602-abinit-gene-0.1, augustus_masked-scaffold01491-abinit-gene-0.5, g50372, maker-scaffold00120-snap-gene-1.41, g30302, maker-scaffold06564-snap-gene-0.6, g12232, maker-scaffold04732-augustus-gene-0.13, g50209, g57557, augustus_masked-scaffold02294-abinit-gene-0.5, g27895, g32364, g14913, g9308, g841, maker-scaffold01073-snap-gene-0.35,
g32127, g12362, g40572, g76999, snap_masked-scaffold04675-abinit-gene-0.16, g17309, g31163, augustus_masked-scaffold01095-abinit-gene-0.1, g14505, augustus_masked-scaffold09815-abinit-gene-0.3, augustus_masked-scaffold08905-abinit-gene-0.0, g50259, augustus_masked-scaffold13176-abinit-gene-0.1, augustus_masked-scaffold00908-abinit-gene-0.1, g41548, g41378, g53459, g1740, g26406, g22755, maker-scaffold02265-augustus-gene-0.23, g67491, maker-scaffold01955-snap-gene-0.29, augustus_masked-scaffold01064-abinit-gene-0.12, g34668,
g66012, g40180, g31190, augustus_masked-scaffold01506-abinit-gene-0.0, maker-scaffold11682-augustus-gene-0.11, g23830, g23284, g39089, g78502, snap_masked-scaffold30161-abinit-gene-0.4, maker-scaffold17291-augustus-gene-0.6, augustus_masked-scaffold05222-abinit-gene-0.1, g18329, snap_masked-scaffold00077-abinit-gene-1.19, maker-scaffold07085-augustus-gene-0.9, g30651, augustus_masked-scaffold26143-abinit-gene-0.0, g70390, g7907, g8758, maker-scaffold04359-augustus-gene-0.11, g44209, g44147, g75897, snap_masked-scaffold23215-abinit-gene-0.2,
g32261, g33214, g16516, g73818, g27771, g12030, g5405, g37744, g35589, g66240, g54114, g3056, maker-scaffold22553-augustus-gene-0.1, g31729, g68595, g61441, g18851, g58738, maker-scaffold01585-augustus-gene-0.23, maker-scaffold04342-augustus-gene-0.14, g65846, g68495, maker-scaffold00050-snap-gene-0.35, g20835, g69694,
maker-scaffold16102-snap-gene-0.8, augustus_masked-scaffold16431-abinit-gene-0.1, g75734, g12676, g8140, g17361, g33665, g33087, maker-scaffold01489-snap-gene-0.29, g30899, maker-scaffold24017-snap-gene-0.7, maker-scaffold02232-augustus-gene-0.26, g17485, g70966, g70672, g70924, maker-scaffold38376-augustus-gene-0.3, g44796, g78659, maker-scaffold04269-augustus-gene-0.24, g53054, augustus_masked-scaffold05722-abinit-gene-0.1, g42157, maker-scaffold01547-snap-gene-0.31, maker-scaffold24146-augustus-gene-0.2,
g18638, augustus_masked-scaffold02165-abinit-gene-0.0, maker-scaffold08268-snap-gene-0.18, g36836, snap_masked-scaffold14770-abinit-gene-0.4, g47205, g9602, g52898, g36512, maker-scaffold09288-augustus-gene-0.6, g38023, g54143, maker-scaffold02540-augustus-gene-0.24, augustus_masked-scaffold22868-abinit-gene-0.0, g19884, maker-scaffold01136-augustus-gene-0.40, g59513, maker-scaffold17288-augustus-gene-0.8, g78071, g46568, g60399, g31367, g9634, augustus_masked-scaffold03012-abinit-gene-0.4, g61360,
g68718, g28652, g16820, augustus_masked-scaffold05755-abinit-gene-0.4, g41408, maker-scaffold00338-snap-gene-1.16, g33800, maker-scaffold11921-snap-gene-0.10, maker-scaffold04298-snap-gene-0.20, g4331, g10330, g14729, g22571, g5312, g9029, augustus_masked-scaffold00073-abinit-gene-0.8, g38421, g54, g36436, g5502, g77024, g53916, g14470, maker-scaffold05743-snap-gene-0.15, g33126,
g13729, g10779, maker-scaffold04903-snap-gene-0.20, g24276, g56835, g31481, g50575, augustus_masked-scaffold10172-abinit-gene-0.7, augustus_masked-scaffold00502-abinit-gene-0.1, maker-scaffold01273-snap-gene-0.35, g58375, g66326, g18141, g39186, maker-scaffold00013-snap-gene-1.60, g32178, g62231, g7703, maker-scaffold00892-augustus-gene-0.48, g4610, g55378, g70701, g49061, augustus_masked-scaffold05649-abinit-gene-0.0, g50416,
g136, g33413, g47238, g61447, g76268, augustus_masked-scaffold02965-abinit-gene-0.4, g59532, g62422, g44579, maker-scaffold01075-augustus-gene-0.44, g15368, maker-scaffold00042-augustus-gene-1.40, augustus_masked-scaffold01859-abinit-gene-0.7, maker-scaffold07225-augustus-gene-0.10, g19981, g2253, g54634, g53801, g74583, g41411, g46083, g4126, augustus_masked-scaffold10561-abinit-gene-0.3, g19263, g2943,
maker-scaffold01496-augustus-gene-0.31, g35059, g5262, maker-scaffold04920-snap-gene-0.14, g40757, maker-scaffold04207-snap-gene-0.26, g41835, maker-scaffold04930-augustus-gene-0.17, g37110, maker-scaffold00092-augustus-gene-1.40, g78660, g14104, g59368, g37916, g68457, augustus_masked-scaffold00022-abinit-gene-0.6, g39182, maker-scaffold05685-snap-gene-0.16, g49424, g63020, g20122, augustus_masked-scaffold18053-abinit-gene-0.0, maker-scaffold00326-augustus-gene-0.35, g18355, g59705,
g25462, g7068, g39519, g37280, g52232, g27893, g13242, maker-scaffold03834-snap-gene-0.16, g8195, g24339, maker-scaffold01262-augustus-gene-0.38, maker-scaffold08648-snap-gene-0.4, g22380, g74582, g55072, maker-scaffold02711-augustus-gene-0.19, maker-scaffold00525-augustus-gene-0.34, maker-scaffold07830-snap-gene-0.14, g61326, g64533, snap_masked-scaffold16929-abinit-gene-0.2, g32205, maker-scaffold00878-augustus-gene-0.35, maker-scaffold00551-augustus-gene-0.41, augustus_masked-scaffold08738-abinit-gene-0.0,
g30682, g22807, maker-scaffold14097-snap-gene-0.3, maker-scaffold00875-augustus-gene-0.44, g19275, maker-scaffold04025-augustus-gene-0.26, g55175, g26241, g56639, augustus_masked-scaffold24066-abinit-gene-0.0, g31678, augustus_masked-scaffold01798-abinit-gene-0.0, maker-scaffold19125-augustus-gene-0.2, snap_masked-scaffold04001-abinit-gene-0.9, g62996, g13011, g41995, maker-scaffold00925-snap-gene-0.30, g11585, snap_masked-scaffold29734-abinit-gene-0.1, g10042, g40916, g52830, g19342, g10849,
g45542, g44484, g16030, g35529, g53750, snap_masked-scaffold11462-abinit-gene-0.6, maker-scaffold00218-augustus-gene-0.34, g65474, g70422, g36880, g40924, g53698, g45242, g63235, g32777, augustus_masked-scaffold28594-abinit-gene-0.0, g43504, g21025, maker-scaffold09110-augustus-gene-0.6, maker-scaffold00295-snap-gene-0.38, g55071, maker-scaffold04053-augustus-gene-0.11, g35361, g70694, g10043,
g68543, g6395, maker-scaffold04215-augustus-gene-0.16, maker-scaffold06161-augustus-gene-0.15, g23701, augustus_masked-scaffold03156-abinit-gene-0.8, g11993, augustus_masked-scaffold04091-abinit-gene-0.1, g55487, g60238, g24694, augustus_masked-scaffold04575-abinit-gene-0.2, snap_masked-scaffold01900-abinit-gene-0.24, g78517, g6698, g2949, g7449, snap_masked-scaffold02614-abinit-gene-0.5, g58987, g2174, g58586, g61391, g15008, g26322, g21546,
g56625, g45310, augustus_masked-scaffold13590-abinit-gene-0.1, g68542, maker-scaffold03760-augustus-gene-0.14, g57924, maker-scaffold23660-augustus-gene-0.3, g56257, g8180, maker-scaffold05922-augustus-gene-0.20, g23131, g78897, g13257, augustus_masked-scaffold03572-abinit-gene-0.2, g71349, maker-scaffold01665-snap-gene-0.19, g10460, maker-scaffold00215-augustus-gene-0.32, maker-scaffold12071-augustus-gene-0.9, g64961, maker-scaffold02716-snap-gene-0.31, maker-scaffold01980-snap-gene-0.38, maker-scaffold07918-snap-gene-0.10, g32199, g41226,
g32812, g27459, g71959, augustus_masked-scaffold10359-abinit-gene-0.2, g59066, g30670, g44451, g75733, maker-scaffold21031-augustus-gene-0.2, g67256, g64015, snap_masked-scaffold01051-abinit-gene-0.21, g72590, maker-scaffold03724-augustus-gene-0.23, augustus_masked-scaffold01237-abinit-gene-0.2, maker-scaffold00900-snap-gene-0.41, snap_masked-scaffold01447-abinit-gene-0.19, g645, g14500, g64937, g16093, augustus_masked-scaffold16633-abinit-gene-0.3, g1270, augustus_masked-scaffold01395-abinit-gene-0.0, g37863,
g15744, g60817, g24939, g65332, g31608, g10060, g34569, g49823, g70923, g4434, g15680, g55770, g34952, maker-scaffold00208-augustus-gene-0.36, g43717, g8521, g11724, g66736, g48729, maker-scaffold03445-augustus-gene-0.18, maker-scaffold01981-snap-gene-0.28, snap_masked-scaffold04377-abinit-gene-0.18, g15836, g35172, g21810,
g55996, g24937, g9586, g44368, g65926, g17670, maker-scaffold00719-augustus-gene-0.53, snap_masked-scaffold04969-abinit-gene-0.10, maker-scaffold00214-snap-gene-0.42, maker-scaffold11027-augustus-gene-0.6, g70329, snap_masked-scaffold23927-abinit-gene-0.2, g79710, g21491, g1865, maker-scaffold01744-snap-gene-0.38, g2143, maker-scaffold12445-snap-gene-0.14, maker-scaffold05721-augustus-gene-0.23, g38713, g21458, augustus_masked-scaffold02167-abinit-gene-0.6, maker-scaffold10211-snap-gene-0.10, g20734, augustus_masked-scaffold01014-abinit-gene-0.1,
g32755, g5950, maker-scaffold02350-augustus-gene-0.22, g12857, g13740, g19154, g3806, g18546, g49727, g46381, g36904, g17873, g47721, g41541, maker-scaffold13255-snap-gene-0.10, g51850, maker-scaffold11698-snap-gene-0.14, maker-scaffold01984-snap-gene-0.30, g57708, g78382, augustus_masked-scaffold01264-abinit-gene-0.21, maker-scaffold07437-augustus-gene-0.10, g40802, augustus_masked-scaffold01387-abinit-gene-0.2, g9790,
maker-scaffold09530-augustus-gene-0.9, g76677, g13528, maker-scaffold00202-augustus-gene-1.17, g52824, g22673, g29129, g19649, g37313, g19464, g7992, augustus_masked-scaffold03587-abinit-gene-0.2, g10427, g49621, g1769, g13417, g8802, g68413, g21352, g29487, maker-scaffold07596-augustus-gene-0.8, maker-scaffold01398-augustus-gene-0.35, g20105, maker-scaffold00234-augustus-gene-1.20, augustus_masked-scaffold02573-abinit-gene-0.3,
augustus_masked-scaffold00302-abinit-gene-0.9, g3895, maker-scaffold08471-snap-gene-0.8, g13935, maker-scaffold00698-augustus-gene-0.32, g53212, g56080, snap_masked-scaffold04866-abinit-gene-0.3, g17280, g67341, maker-scaffold00350-snap-gene-0.32, g37909, maker-scaffold11641-snap-gene-0.9, g56784, g32925, g36614, maker-scaffold02538-snap-gene-0.28, g13152, g22780, g59860, g29524, maker-scaffold04664-snap-gene-0.18, g22341, g51509, maker-scaffold12480-augustus-gene-0.13,
g59363, g37232, g69173, g13878, g54603, g50969, maker-scaffold01980-augustus-gene-0.34, snap_masked-scaffold08109-abinit-gene-0.8, maker-scaffold02804-snap-gene-0.21, g37249, g47152, g10917, augustus_masked-scaffold12691-abinit-gene-0.0, g22146, g9120, g77454, maker-scaffold10008-snap-gene-0.9, augustus_masked-scaffold00460-abinit-gene-1.6, g21657, g53976, g59575, g24376, g72649, g67944, g20500,
maker-scaffold04451-augustus-gene-0.16, augustus_masked-scaffold01792-abinit-gene-0.7, g36840, g38076, g45458, g18073, g20312, snap_masked-scaffold01806-abinit-gene-0.23, g11756, maker-scaffold06436-snap-gene-0.14, augustus_masked-scaffold03383-abinit-gene-0.3, g40075, augustus_masked-scaffold00161-abinit-gene-1.9, augustus_masked-scaffold00754-abinit-gene-0.0, g21221, g63790, g38516, maker-scaffold02325-snap-gene-0.32, g8992, g4558, augustus_masked-scaffold03305-abinit-gene-0.3, g13175, g9101, g60932, g32040,
g31194, g40959, maker-scaffold01180-snap-gene-0.40, maker-scaffold17658-snap-gene-0.5, g43848, maker-scaffold01449-augustus-gene-0.24, maker-scaffold17157-snap-gene-0.6, g7041, augustus_masked-scaffold03066-abinit-gene-0.4, g5618, maker-scaffold18916-snap-gene-0.5, g14321, augustus_masked-scaffold00732-abinit-gene-0.18, maker-scaffold07745-snap-gene-0.14, g22127, g42418, g61256, g19765, maker-scaffold01958-augustus-gene-0.22, maker-scaffold10530-snap-gene-0.6, g67114, augustus_masked-scaffold20810-abinit-gene-0.0, g46212, maker-scaffold04571-augustus-gene-0.17, maker-scaffold09188-augustus-gene-0.6,
g5133, augustus_masked-scaffold09787-abinit-gene-0.0, g7058, g12580, g7575, g78692, g49726, g41599, maker-scaffold17990-snap-gene-0.5, g37293, maker-scaffold05239-snap-gene-0.20, augustus_masked-scaffold01390-abinit-gene-0.12, augustus_masked-scaffold08515-abinit-gene-0.0, g33590, maker-scaffold12053-augustus-gene-0.8, g76223, g3934, g53813, g10454, g24616, g44940, g57048, g73731, maker-scaffold03474-augustus-gene-0.16, maker-scaffold01728-snap-gene-0.29,
g20145, augustus_masked-scaffold17891-abinit-gene-0.2, g58871, g14605, maker-scaffold08757-augustus-gene-0.7, g3457, g56338, g47325, maker-scaffold00601-augustus-gene-0.24, g12693, g36261, g18918, maker-scaffold16078-augustus-gene-0.5, maker-scaffold25512-snap-gene-0.3, g69224, g53711, g1345, g20926, g77262, maker-scaffold09622-snap-gene-0.7, augustus_masked-scaffold05622-abinit-gene-0.4, snap_masked-scaffold04247-abinit-gene-0.13, snap_masked-scaffold20659-abinit-gene-0.4, g58294, g57605,
g7966, maker-scaffold04967-snap-gene-0.10, maker-scaffold17055-augustus-gene-0.4, g19190, maker-scaffold00985-augustus-gene-0.41, g57405, g37078, g18248, maker-scaffold04924-augustus-gene-0.14, maker-scaffold18561-augustus-gene-0.7, g39038, maker-scaffold18554-augustus-gene-0.2, g22047, g27216, g27967, g77878, g39538, g30933, augustus_masked-scaffold01420-abinit-gene-0.5, g10423, augustus_masked-scaffold03127-abinit-gene-0.5, g19792, g35820, g9554, g68510,
g1720, maker-scaffold07288-snap-gene-0.12, g57817, g9099, augustus_masked-scaffold00198-abinit-gene-0.11, augustus_masked-scaffold03184-abinit-gene-0.0, g15311, g54486, g45977, maker-scaffold02272-augustus-gene-0.38, g2277, g66014, g23235, g61686, g75608, g28286, maker-scaffold05702-snap-gene-0.17, g40983, augustus_masked-scaffold22237-abinit-gene-0.1, g1084, maker-scaffold01442-augustus-gene-0.25, g78504, g669, g29927, g521,
augustus_masked-scaffold06454-abinit-gene-0.4, g4254, g32912, g64455, g34256, maker-scaffold00058-snap-gene-0.45, g23112, g33541, g43853, g22872, g8591, g36009, g33969, g31202, g30314, g3784, snap_masked-scaffold00880-abinit-gene-0.21, maker-scaffold00004-augustus-gene-3.14, g8144, g61009, g6493, g72483, augustus_masked-scaffold27181-abinit-gene-0.0, g3393, g19553,
g55187, g49652, g39428, g55631, g3605, g53332, g43824, maker-scaffold07007-snap-gene-0.8, g36174, maker-scaffold03149-augustus-gene-0.22, g10106, g43793, g55341, g22253, g32754, g26582, maker-scaffold09218-snap-gene-0.11, g37683, g10624, g62047, g38911, maker-scaffold03843-augustus-gene-0.14, g32130, g26359, g31452,
g16622, g45980, maker-scaffold07227-snap-gene-0.23, g34988, g79467, g30071, g38903, g28109, g11168, snap_masked-scaffold30462-abinit-gene-0.0, g26016, g52201, g2086, g4305, g20669, g43341, g40879, g44140, g61964, maker-scaffold01095-snap-gene-0.40, snap_masked-scaffold11913-abinit-gene-0.3, g1318, maker-scaffold08811-augustus-gene-0.7, maker-scaffold01718-augustus-gene-0.32, g63113,
g78259, g8543, g34618, g47473, snap_masked-scaffold32470-abinit-gene-0.1, g9629, g78070, g38504, g53248, g56040, g24288, g41385, g33245, maker-scaffold04873-augustus-gene-0.12, g24244, g12089, g24373, g18124, g46097, snap_masked-scaffold15037-abinit-gene-0.2, g47926, g22710, g48795, g30810, g21453,
maker-scaffold02062-augustus-gene-0.29, g15679, maker-scaffold35935-snap-gene-0.7, g2243, maker-scaffold07216-augustus-gene-0.9, snap_masked-scaffold02986-abinit-gene-0.17, maker-scaffold06111-snap-gene-0.17, g2937, maker-scaffold00571-augustus-gene-0.33, g70934, g17824, g21803, maker-scaffold16273-snap-gene-0.8, augustus_masked-scaffold08243-abinit-gene-0.1, g48914, maker-scaffold06385-snap-gene-0.18, maker-scaffold02621-augustus-gene-0.21, g78910, g25958, g71462, g25822, g5163, maker-scaffold00953-augustus-gene-0.35, g23645, g22282,
maker-scaffold03378-augustus-gene-0.26, g21773, augustus_masked-scaffold00403-abinit-gene-0.0, g16990, g47039, g60482, g45898, maker-scaffold02523-snap-gene-0.11, g22731, maker-scaffold05209-augustus-gene-0.13, g4117, g19505, g11063, snap_masked-scaffold17403-abinit-gene-0.3, maker-scaffold14861-augustus-gene-0.6, g45307, g45032, augustus_masked-scaffold01053-abinit-gene-0.10, maker-scaffold00901-augustus-gene-0.33, augustus_masked-scaffold21483-abinit-gene-0.1, g27101, g33746, g24637, g13206, g21805,
g7758, g41124, g3377, g56554, maker-scaffold07830-snap-gene-0.15, g16641, g28209, g16676, g38962, g36897, g69022, maker-scaffold01324-augustus-gene-0.42, g19229, g40138, g30383, g10474, g66548, g61101, maker-scaffold05419-snap-gene-0.10, g24710, g11661, g33412, maker-scaffold14792-augustus-gene-0.6, g70083, g41002,
augustus_masked-scaffold00911-abinit-gene-0.1, g33525, maker-scaffold00918-augustus-gene-0.38, g72764, g12791, g20612, maker-scaffold10214-augustus-gene-0.5, g6169, g63315, g40771, g78723, g53583, g56831, maker-scaffold00040-snap-gene-2.15, maker-scaffold02221-augustus-gene-0.26, g13833, maker-scaffold15778-augustus-gene-0.10, g11583, g55805, g38967, g59884, g41544, g66377, g59057, g67090,
g32253, g78691, g3715, g957, maker-scaffold07687-snap-gene-0.12, maker-scaffold02928-augustus-gene-0.3, g43140, g64182, g50659, augustus_masked-scaffold00980-abinit-gene-0.8, g1127, g30739, maker-scaffold14706-augustus-gene-0.5, g23653, g23789, g61758, maker-scaffold02907-augustus-gene-0.29, augustus_masked-scaffold10381-abinit-gene-0.2, g58241, g13653, g61952, maker-scaffold03375-snap-gene-0.19, g33583, g24128, augustus_masked-scaffold02934-abinit-gene-0.2,
g18312, g77258, g41180, augustus_masked-scaffold03302-abinit-gene-0.7, snap_masked-scaffold00746-abinit-gene-0.29, g48602, augustus_masked-scaffold13221-abinit-gene-0.1, g9423, g62359, maker-scaffold05555-snap-gene-0.18, g15845, maker-scaffold08243-augustus-gene-0.13, g25863, g20795, g4063, g35608, g63027, g12777, g64807, g893, augustus_masked-scaffold06542-abinit-gene-0.2, maker-scaffold00181-snap-gene-0.40, g56351, g40503, g56599,
maker-scaffold02120-snap-gene-0.33, maker-scaffold03230-snap-gene-0.25, g10962, g63677, maker-scaffold01846-snap-gene-0.47, g9598, augustus_masked-scaffold02813-abinit-gene-0.2, augustus_masked-scaffold14300-abinit-gene-0.0, g3803, g54921, g73706, maker-scaffold18979-snap-gene-0.4, g65, maker-scaffold00484-snap-gene-0.38, g43576, snap_masked-scaffold00644-abinit-gene-0.28, snap_masked-scaffold33893-abinit-gene-0.1, maker-scaffold05904-augustus-gene-0.19, g40125, g74780, maker-scaffold04778-snap-gene-0.9, augustus_masked-scaffold01629-abinit-gene-0.0, g78227, g6237, g45000,
g23976, g4307, g17803, maker-scaffold01146-augustus-gene-0.41, g59049, g77257, g49665, g26055, g6604, g61680, g43914, snap_masked-scaffold13066-abinit-gene-0.3, g14938, g40801, g44222, augustus_masked-scaffold11993-abinit-gene-0.0, g21199, g345, augustus_masked-scaffold00845-abinit-gene-0.1, maker-scaffold07342-augustus-gene-0.4, g17776, g57463, maker-scaffold19202-augustus-gene-0.3, g59635, g75318,
g48195, g18528, g41296, g44488, g71720, maker-scaffold00529-snap-gene-0.27, maker-scaffold15314-augustus-gene-0.3, augustus_masked-scaffold13359-abinit-gene-0.1, g20459, augustus_masked-scaffold05990-abinit-gene-0.2, maker-scaffold07402-augustus-gene-0.15, g76330, g67696, snap_masked-scaffold31326-abinit-gene-0.2, g29086, g50469, g70933, g59565, g62164, maker-scaffold07568-augustus-gene-0.16, g23088, g39141, g77437, g59799, g18916,
g32445, g51614, g37664, g8229, augustus_masked-scaffold14241-abinit-gene-0.1, maker-scaffold14138-augustus-gene-0.8, maker-scaffold26510-snap-gene-0.4, g34833, g57312, maker-scaffold05193-snap-gene-0.28, g20080, g34847, g25553, g42100, g30351, g2695, g35140, g25659, augustus_masked-scaffold14017-abinit-gene-0.1, maker-scaffold08243-augustus-gene-0.11, g59946, g50152, g21392, maker-scaffold07636-snap-gene-0.8, g74542,
g17521, g62471, g25719, g40884, augustus_masked-scaffold02344-abinit-gene-0.5, maker-scaffold00406-snap-gene-0.46, maker-scaffold25485-augustus-gene-0.7, maker-scaffold01517-snap-gene-0.28, g30844, augustus_masked-scaffold10566-abinit-gene-0.0, maker-scaffold00206-augustus-gene-1.24, g49019, maker-scaffold13059-augustus-gene-0.9, g18101, g9345, g42707, g66904, g57705, g59640, g27607, g2275, g77436, maker-scaffold05863-augustus-gene-0.15, maker-scaffold00392-augustus-gene-0.39, g48870,
snap_masked-scaffold00009-abinit-gene-2.44, g43540, g61581, g15940, maker-scaffold13732-augustus-gene-0.9, augustus_masked-scaffold08693-abinit-gene-0.0, g18307, maker-scaffold00413-snap-gene-1.15, augustus_masked-scaffold07068-abinit-gene-0.1, g48987, augustus_masked-scaffold17301-abinit-gene-0.1, maker-scaffold00315-augustus-gene-1.27, maker-scaffold02931-augustus-gene-0.19, snap_masked-scaffold02716-abinit-gene-0.12, g21573, g75493, maker-scaffold04578-snap-gene-0.25, augustus_masked-scaffold00206-abinit-gene-0.5, g39769, g14977, g58816, maker-scaffold20079-augustus-gene-0.2, g9441, maker-scaffold02941-snap-gene-0.20, g12700,
maker-scaffold05109-snap-gene-0.10, g72892, maker-scaffold06155-snap-gene-0.12, g70749, g445, maker-scaffold01516-augustus-gene-0.32, g8227, g54100, g54891, g59957, g73670, snap_masked-scaffold14872-abinit-gene-0.2, maker-scaffold00710-snap-gene-0.47, g11574, g30307, g47954, g17103, g6752, g40167, g40805, g17155, g22495, g32114, g9546, maker-scaffold00081-snap-gene-1.37,
snap_masked-scaffold02741-abinit-gene-0.20, augustus_masked-scaffold10728-abinit-gene-0.0, g9090, g3939, g43210, g43698, maker-scaffold00186-snap-gene-0.44, g18209, g29764, g8228, g7042, g16963, g78473, g15761, snap_masked-scaffold03270-abinit-gene-0.16, maker-scaffold00305-snap-gene-0.42, g67826, g28976, maker-scaffold00135-augustus-gene-0.37, maker-scaffold02104-augustus-gene-0.29, g13034, maker-scaffold00069-augustus-gene-1.61, g46558, snap_masked-scaffold08706-abinit-gene-0.1, g18261,
snap_masked-scaffold15495-abinit-gene-0.2, maker-scaffold00639-augustus-gene-0.48, g13920, g27715, maker-scaffold01645-augustus-gene-0.32, g1743, g49379, g41609, maker-scaffold00350-snap-gene-1.18, maker-scaffold02733-snap-gene-0.30, g60790, g32600, g15424, g36041, g65304, snap_masked-scaffold00350-abinit-gene-1.6, g76904, g54568, g72337, g50632, g20682, maker-scaffold00498-augustus-gene-0.37, g66914, g30298, g66956,
g57058, g45463, augustus_masked-scaffold23310-abinit-gene-0.0, g1704, maker-scaffold02148-augustus-gene-0.31, g62795, snap_masked-scaffold09577-abinit-gene-0.11, g46453, g77661, maker-scaffold12444-augustus-gene-0.5, g15832, g55630, maker-scaffold00696-snap-gene-0.39, g51588, g35904, g29913, g63761, g30768, g20974, maker-scaffold00009-augustus-gene-0.37, g61702, maker-scaffold04816-augustus-gene-0.20, g40932, maker-scaffold00157-snap-gene-0.54, g68772,
g36785, g6789, maker-scaffold10375-snap-gene-0.12, maker-scaffold08067-augustus-gene-0.9, g33392, g41993, g40287, g16821, g36702, snap_masked-scaffold04150-abinit-gene-0.11, maker-scaffold06575-augustus-gene-0.9, maker-scaffold01618-augustus-gene-0.39, maker-scaffold15738-snap-gene-0.4, g19396, g12190, g4031, g26246, g62395, g8897, g35883, g58290, g35577, g33369, maker-scaffold01937-augustus-gene-0.29, g22744,
g26773, g50921, g19905, g54160, g67999, maker-scaffold05332-augustus-gene-0.14, g26084, g69405, g54644, g19894, maker-scaffold00615-snap-gene-0.59, g72520, maker-scaffold30606-augustus-gene-0.2, maker-scaffold01867-snap-gene-0.34, maker-scaffold04224-snap-gene-0.24, g6932, g79551, g35126, maker-scaffold10793-snap-gene-0.9, g66045, maker-scaffold05864-augustus-gene-0.20, maker-scaffold01117-augustus-gene-0.32, g39702, g26807, g34725,
g20991, g6232, maker-scaffold00809-snap-gene-0.46, g57682, maker-scaffold05972-snap-gene-0.13, g44934, g71768, snap_masked-scaffold07651-abinit-gene-0.8, g44450, g6986, maker-scaffold05349-snap-gene-0.28, g70147, maker-scaffold08026-snap-gene-0.14, g69944, g20741, maker-scaffold02292-augustus-gene-0.18, g49370, g10957, augustus_masked-scaffold00896-abinit-gene-0.3, g29173, maker-scaffold01826-snap-gene-0.26, maker-scaffold17053-augustus-gene-0.4, maker-scaffold05691-augustus-gene-0.12, maker-scaffold01210-snap-gene-0.45, g69985,
g6972, g14117, g30120, g21996, maker-scaffold06893-snap-gene-0.16, g69091, maker-scaffold00458-augustus-gene-0.37, g61366, g71200, snap_masked-scaffold08739-abinit-gene-0.10, g33685, g8628, g12912, g61328, snap_masked-scaffold00616-abinit-gene-0.38, maker-scaffold14585-snap-gene-0.4, g58975, g77135, g33158

Regulon: maker-scaffold04460-augustus-gene-0.17 targets
